Organism: Actinophytocola oryzae. Proteins placed by automatic annotation (unreviewed entries).

Sub-pathway: L-seryl-tRNA(Sec) from L-serine and tRNA(Sec)
Step 1 of 1: serine--tRNA ligase (EC 6.1.1.11). Genes: serS (CLV71_11723, A0A4R7V1Q7), serS (CLV71_106136, A0A4R7VMN9), serS (CLV71_106328, A0A4R7VN82)
  tRNA(Ser) + L-serine + ATP = L-seryl-tRNA(Ser) + AMP + diphosphate + H(+) [RHEA:12292]
  tRNA(Sec) + L-serine + ATP = L-seryl-tRNA(Sec) + AMP + diphosphate + H(+) [RHEA:42580]

Sub-pathway: selenocysteinyl-tRNA(Sec) from L-seryl-tRNA(Sec) (bacterial route)
Step 1 of 1: L-seryl-tRNA(Sec) selenium transferase (EC 2.9.1.1). Genes: selA (CLV71_102450, A0A4R7W1E7)
  L-seryl-tRNA(Sec) + selenophosphate + H(+) = L-selenocysteinyl-tRNA(Sec) + phosphate [RHEA:22728]

Pathway: selenocysteinyl-tRNA(Sec) biosynthesis (aminoacyl-trna biosynthesis) in Actinophytocola oryzae.
